Tetrahydrofolate biosynthesis in Micromonospora halophytica

Class: Cofactor biosynthesis. Proteins placed by automatic annotation (unreviewed entries).

Sub-pathway: 2-amino-4-hydroxy-6-hydroxymethyl-7,8-dihydropteridine diphosphate from 7,8-dihydroneopterin triphosphate
Step 3 of 4: dihydroneopterin aldolase (EC 4.1.2.25). Genes: GA0070560_110123 (A0A1C5IEK4)
  7,8-dihydroneopterin = 6-hydroxymethyl-7,8-dihydropterin + glycolaldehyde [RHEA:10540]
Step 4 of 4: 2-amino-4-hydroxy-6-hydroxymethyldihydropteridine diphosphokinase (EC 2.7.6.3). Genes: GA0070560_110124 (A0A1C5IEU3)
  6-hydroxymethyl-7,8-dihydropterin + ATP = (7,8-dihydropterin-6-yl)methyl diphosphate + AMP + H(+) [RHEA:11412]

Sub-pathway: 7,8-dihydrofolate from 2-amino-4-hydroxy-6-hydroxymethyl-7,8-dihydropteridine diphosphate and 4-aminobenzoate
Step 1 of 2: dihydropteroate synthase (EC 2.5.1.15). Genes: GA0070560_110122 (A0A1C5IER8)
  (7,8-dihydropterin-6-yl)methyl diphosphate + 4-aminobenzoate = 7,8-dihydropteroate + diphosphate [RHEA:19949]

Not placed at a step:
Other members. Genes: GA0070560_10332 (A0A1C5H3W5)
